Target: ZNF777
Organism: Homo sapiens
Evidence: text mining, prediction, high-throughput screens or automatic expansion of pathway diagrams; not curated as such by hand
Identifier: Q9ULD5
Protein name: Zinc finger protein 777

Text-mined or predicted regulation:
- Transcription factors without a cited paper, each regulates transcription of ZNF777: CTCF, E2F1, EGR1, ETS1, FOXA1, FOXP1, GATA3, PRDM14, SOX2, TFAP2C [PAZAR, DoRothEA confidence D]; THAP1 [ReMap, DoRothEA confidence D]